# Carbapenem biosynthesis - Dokdonella koreensis
KEGG pathway dko00332
Organism: Dokdonella koreensis (Prokaryotes > Bacteria > other Gammaproteobacteria > Dokdonella)
Genes are placed on KEGG's reference pathway by orthology. The organism may not use every step.
Class: Metabolism > Biosynthesis of other secondary metabolites

[Reactions]
L-Glutamate => L-Glutamyl 5-phosphate. ATP + L-Glutamate <=> ADP + L-Glutamyl 5-phosphate (R00239, EC 2.7.2.11). Catalysed by glutamate 5-kinase: I596_973.
L-Glutamyl 5-phosphate => L-Glutamate 5-semialdehyde. L-Glutamate 5-semialdehyde + Orthophosphate + NADP+ <=> L-Glutamyl 5-phosphate + NADPH + H+ (R03313, EC 1.2.1.41). Catalysed by glutamate-5-semialdehyde dehydrogenase: I596_974.
